Glycerophospholipid metabolism in Oceanobacillus jeddahense S5 (part 2 of 2)
Subsystem of AGORA2 Oceanobacillus jeddahense S5, a genome-scale metabolic model of Oceanobacillus jeddahense S5, version 2.01. It holds 160 reactions and 31 genes.
Reactions are grouped by the subsystem they have in other AGORA2 strains.

reaction | equation | compartment | EC | gene rule | PMID
DASYNI14: isotetradecanoyl-phosphatidate cytidylyltransferase | CTP + H+ + 1,2-diisotetradecanoyl-sn-glycerol 3-phosphate (12-methyl-tridecanoyl, iso-C14) => CDP-1,2-diisotetradecanoylglycerol (12-methyl-tridecanoyl, iso-C14) + Diphosphate | cytoplasm | 2.7.7.41 | BN986_RS11780 | -
PGSAI14: isotetradecanoyl-CDPdiacylglycerolsn-glycerol-3-phosphate 3-phosphatidyltransferase | CDP-1,2-diisotetradecanoylglycerol (12-methyl-tridecanoyl, iso-C14) + Glycerol 3-phosphate => CMP + H+ + Phosphatidylglycerophosphate (12-methyltridecanoyl, iso-C14) | cytoplasm | 2.7.8.5 | BN986_RS11935 | -
G3PATI15: isopentadecanoyl-glycerol-3-phosphate O-acyltransferase | Glycerol 3-phosphate + H+ + fa3coa,Iso-C15:0 CoA Isopentadecanoyl-CoA => 1-isopentadecanoyl-sn-glycerol 3-phosphate (13-methyl-tetradecanoyl, iso-C15) + CoA | cytoplasm | 2.3.1.15 | (BN986_RS17965 or BN986_RS24995) and BN986_RS11450 | -
ACOAAGPATI15: isopentadecanoyl-1-acylglycerol-3-phosphate O-acyltransferase | 1-isopentadecanoyl-sn-glycerol 3-phosphate (13-methyl-tetradecanoyl, iso-C15) + fa3coa,Iso-C15:0 CoA Isopentadecanoyl-CoA => CoA + H+ + 1,2-diisopentadecanoyl-sn-glycerol 3-phosphate (13-methyl-tetradecanoyl, iso-C15) | cytoplasm | 2.3.1.51 | BN986_RS14735 or BN986_RS03235 | -
DASYNI15: isopentadecanoyl-phosphatidate cytidylyltransferase | CTP + H+ + 1,2-diisopentadecanoyl-sn-glycerol 3-phosphate (13-methyl-tetradecanoyl, iso-C15) => CDP-1,2-diisopentadecanoylglycerol (13-methyl-tetradecanoyl, iso-C15) + Diphosphate | cytoplasm | 2.7.7.41 | BN986_RS11780 | -
PGSAI15: isopentadecanoyl-CDPdiacylglycerolsn-glycerol-3-phosphate 3-phosphatidyltransferase | CDP-1,2-diisopentadecanoylglycerol (13-methyl-tetradecanoyl, iso-C15) + Glycerol 3-phosphate => CMP + H+ + Phosphatidylglycerophosphate (13-methyltetradecanoyl, iso-C15) | cytoplasm | 2.7.8.5 | BN986_RS11935 | -
G3PATI16: isohexadecanoyl-glycerol-3-phosphate O-acyltransferase | Glycerol 3-phosphate + H+ + fa6coa,Iso-C16:0 CoA Isohexadecanoyl-CoA => 1-isohexadecanoyl-sn-glycerol 3-phosphate (14-methyl-pentadecanoyl, iso-C16) + CoA | cytoplasm | 2.3.1.15 | (BN986_RS17965 or BN986_RS24995) and BN986_RS11450 | -
ACOAAGPATI16: isohexadecanoyl-1-acylglycerol-3-phosphate O-acyltransferase | 1-isohexadecanoyl-sn-glycerol 3-phosphate (14-methyl-pentadecanoyl, iso-C16) + fa6coa,Iso-C16:0 CoA Isohexadecanoyl-CoA => CoA + H+ + 1,2-diisohexadecanoyl-sn-glycerol 3-phosphate (14-methyl-pentadecanoyl, iso-C16) | cytoplasm | 2.3.1.51 | BN986_RS14735 or BN986_RS03235 | -
DASYNI16: isohexadecanoyl-phosphatidate cytidylyltransferase | CTP + H+ + 1,2-diisohexadecanoyl-sn-glycerol 3-phosphate (14-methyl-pentadecanoyl, iso-C16) => CDP-1,2-diisohexadecanoylglycerol (14-methyl-pentadecanoyl, iso-C16) + Diphosphate | cytoplasm | 2.7.7.41 | BN986_RS11780 | -
PGSAI16: isohexadecanoyl-CDPdiacylglycerolsn-glycerol-3-phosphate 3-phosphatidyltransferase | CDP-1,2-diisohexadecanoylglycerol (14-methyl-pentadecanoyl, iso-C16) + Glycerol 3-phosphate => CMP + H+ + Phosphatidylglycerophosphate (14-methylpentadecanoyl, iso-C16) | cytoplasm | 2.7.8.5 | BN986_RS11935 | -
G3PATI17: isoheptadecanoyl-glycerol-3-phosphate O-acyltransferase | Glycerol 3-phosphate + fa11coa, Iso-C17:0 CoA Isoheptadecanoyl-CoA => 1-isoheptadecanoyl-sn-glycerol 3-phosphate (15-methyl-hexadecanoyl, iso-C17) + CoA | cytoplasm | 2.3.1.15 | (BN986_RS24995 or BN986_RS17965) and BN986_RS11450 | -
ACOAAGPATI17: isoheptadecanoyl-1-acylglycerol-3-phosphate O-acyltransferase | 1-isoheptadecanoyl-sn-glycerol 3-phosphate (15-methyl-hexadecanoyl, iso-C17) + fa11coa, Iso-C17:0 CoA Isoheptadecanoyl-CoA => CoA + 1,2-diisoheptadecanoyl-sn-glycerol 3-phosphate (15-methyl-hexadecanoyl, iso-C17) | cytoplasm | 2.3.1.51 | BN986_RS14735 or BN986_RS03235 | -
DASYNI17: isoheptadecanoyl-phosphatidate cytidylyltransferase | CTP + H+ + 1,2-diisoheptadecanoyl-sn-glycerol 3-phosphate (15-methyl-hexadecanoyl, iso-C17) => CDP-1,2-diisoheptadecanoylglycerol (15-methyl-hexadecanoyl, iso-C17) + Diphosphate | cytoplasm | 2.7.7.41 | BN986_RS11780 | -
PGSAI17: isoheptadecanoyl-CDPdiacylglycerolsn-glycerol-3-phosphate 3-phosphatidyltransferase | CDP-1,2-diisoheptadecanoylglycerol (15-methyl-hexadecanoyl, iso-C17) + Glycerol 3-phosphate => CMP + H+ + Phosphatidylglycerophosphate (15-methyl-hexadecanoyl, iso-C17) | cytoplasm | 2.7.8.5 | BN986_RS11935 | -
PGPPI17: isoheptadecanoyl-Phosphatidylglycerophosphate phosphohydrolase | H2O + Phosphatidylglycerophosphate (15-methyl-hexadecanoyl, iso-C17) => Phosphatidylglycerol (15-methyl-hexadecanoyl, iso-C17) + phosphate | cytoplasm | 3.1.3.27 | - | -
PSSAI17: isoheptadecanoyl-CDPdiacylglycerol-serine O-phosphatidyltransferase | CDP-1,2-diisoheptadecanoylglycerol (15-methyl-hexadecanoyl, iso-C17) + L-serine => CMP + H+ + Phosphatidylserine (15-methyl-hexadecanoyl, iso-C17) | cytoplasm | 2.7.8.8 | - | -
PSDI17: isoheptadecanoyl-phosphatidylserine decarboxylase | H+ + Phosphatidylserine (15-methyl-hexadecanoyl, iso-C17) => CO2 + Phosphatidylethanolamine (15-methyl-hexadecanoyl, iso-C17) | cytoplasm | 4.1.1.65 | - | -
PAI17P: isoheptadecanoyl-phosphatidic acid phosphatase | H2O + 1,2-diisoheptadecanoyl-sn-glycerol 3-phosphate (15-methyl-hexadecanoyl, iso-C17) => 1,2-Diisoheptadecanoyl-sn-glycerol + phosphate | cytoplasm | 3.1.3.4 | - | -
IHDGK: isoheptadecanoyl-Diacylglycerol kinase | 1,2-Diisoheptadecanoyl-sn-glycerol + ATP => ADP + H+ + 1,2-diisoheptadecanoyl-sn-glycerol 3-phosphate (15-methyl-hexadecanoyl, iso-C17) | cytoplasm | 2.7.1.107 | BN986_RS13190 | -
G3PCT: glycerol-3-phosphate cytidylyltransferase | CTP + Glycerol 3-phosphate + H+ => CDPglycerol + Diphosphate | cytoplasm | 2.7.7.39 | BN986_RS03930 | -
G3PD1: Glycerol-3-Phosphate Dehydrogenase (NAD) | Glycerol 3-phosphate + NAD+ <=> Dihydroxyacetone phosphate + H+ + NADH | cytoplasm | 1.1.1.94 | BN986_RS14710 | -
ALKP: Alkaline Phosphatase | Dihydroxyacetone phosphate + H2O => glycerone + phosphate | cytoplasm | 3.1.3.1 | BN986_RS07135 or BN986_RS08800 | -
G3PD2: glycerol-3-phosphate dehydrogenase (NADP) | Glycerol 3-phosphate + NADP+ => Dihydroxyacetone phosphate + H+ + NADPH | cytoplasm | 1.1.1.94 | BN986_RS14710 | -
G3PD5: glycerol-3-phosphate dehydrogenase (ubiquinone-8) | Glycerol 3-phosphate + Ubiquinone-8 => Dihydroxyacetone phosphate + Ubiquinol-8 | cytoplasm | 1.1.99.5 | BN986_RS16930 or BN986_RS06720 or BN986_RS07815 or BN986_RS04940 | -
G3PD6: glycerol-3-phosphate dehydrogenase (menaquinone-8) | Glycerol 3-phosphate + Menaquinone 8 => Dihydroxyacetone phosphate + Menaquinol 8 | cytoplasm | 1.1.99.5 | BN986_RS07815 or BN986_RS04940 or BN986_RS16930 or BN986_RS06720 | -
G3PD7: glycerol-3-phosphate dehydrogenase (demethylmenaquinone-8) | 2-Demethylmenaquinone 8 + Glycerol 3-phosphate => 2-Demethylmenaquinol 8 + Dihydroxyacetone phosphate | cytoplasm | 1.1.99.5 | BN986_RS07815 or BN986_RS04940 or BN986_RS16930 or BN986_RS06720 | -
G3PD8i: glycerol 3 phosphate dehydrogenase FAD irreversible | FAD + Glycerol 3-phosphate => Dihydroxyacetone phosphate + FADH2 | cytoplasm | - | BN986_RS06720 or BN986_RS16930 or BN986_RS04940 or BN986_RS07815 | -
PSSA180: Phosphatidylserine syntase (n-C18:0) | CDP-1,2-dioctadecanoylglycerol + L-serine => CMP + H+ + phosphatidylserine (dioctadecanoyl, n-C18:0) | cytoplasm | 2.7.8.8 | - | -
PSD180: Phosphatidylserine decarboxylase (n-C18:0) | H+ + phosphatidylserine (dioctadecanoyl, n-C18:0) => CO2 + phosphatidylethanolamine (dioctadecanoyl, n-C18:0) | cytoplasm | 4.1.1.65 | - | -
AIPDUDPMG: anteisopentadecanoyl-UDP-glucosyltransferase (monoglucosyl) | 1,2-Dianteisopentadecanoyl-sn-glycerol + UDPglucose <=> H+ + Monoglucosyl-1,2 dianteisopentadecanoylglycerol + UDP | cytoplasm | - | BN986_RS17195 | -
AIPDUDPG: anteisopentadecanoyl-UDP-glucosyltransferase (diglucosyl) | Monoglucosyl-1,2 dianteisopentadecanoylglycerol + UDPglucose <=> Diglucosyl-1,2 dianteisopentadecanoylglycerol + H+ + UDP | cytoplasm | - | BN986_RS17195 | -
APAT: apolipoprotein N acyl transferase | Acetyl-CoA + H2O + 2,3,4,5-Tetrahydrodipicolinate <=> N Acetyl L 2 amino 6 oxopimelate + CoA | cytoplasm | 2.3.1.- | BN986_RS10845 | -
DAGK120: diacylglycerol kinase (n-C12:0) | 1,2-Diacyl-sn-glycerol (didodecanoyl, n-C12:0) + ATP => ADP + H+ + 1,2-didodecanoyl-sn-glycerol 3-phosphate | cytoplasm | 2.7.1.107 | BN986_RS13190 | -
DAGK140: diacylglycerol kinase (n-C14:0) | 1,2-Diacyl-sn-glycerol (ditetradecanoyl, n-C14:0) + ATP => ADP + H+ + 1,2-ditetradecanoyl-sn-glycerol 3-phosphate | cytoplasm | 2.7.1.107 | BN986_RS13190 | -
DAGK141: diacylglycerol kinase (n-C14:1) | 1,2-Diacyl-sn-glycerol (ditetradec-7-enoyl, n-C14:1) + ATP => ADP + H+ + 1,2-ditetradec-7-enoyl-sn-glycerol 3-phosphate | cytoplasm | 2.7.1.107 | BN986_RS13190 | -
DAGK160: diacylglycerol kinase (n-C16:0) | 1,2-Diacyl-sn-glycerol (dihexadecanoyl, n-C16:0) + ATP => ADP + H+ + 1,2-dihexadecanoyl-sn-glycerol 3-phosphate | cytoplasm | 2.7.1.107 | BN986_RS13190 | -
DAGK161: diacylglycerol kinase (n-C16:1) | 1,2-Diacyl-sn-glycerol (dihexadec-9-enoyl, n-C16:1) + ATP => ADP + H+ + 1,2-dihexadec-9-enoyl-sn-glycerol 3-phosphate | cytoplasm | 2.7.1.107 | BN986_RS13190 | -
DAGK180: diacylglycerol kinase (n-C18:0) | 1,2-Diacyl-sn-glycerol (dioctadecanoyl, n-C18:0) + ATP => ADP + H+ + 1,2-dioctadecanoyl-sn-glycerol 3-phosphate | cytoplasm | 2.7.1.107 | BN986_RS13190 | -
DAGK181: diacylglycerol kinase (n-C18:1) | 1,2-Diacyl-sn-glycerol (dioctadec-11-enoyl, n-C18:1) + ATP => ADP + H+ + 1,2-dioctadec-11-enoyl-sn-glycerol 3-phosphate | cytoplasm | 2.7.1.107 | BN986_RS13190 | -
GPDDA1: Glycerophosphodiester Phosphodiesterase (Glycerophosphocholine) | sn-Glycero-3-phosphocholine + H2O => Choline + Glycerol 3-phosphate + H+ | cytoplasm | 3.1.4.2, 3.1.4.46 | BN986_RS14990 or BN986_RS09885 | -
IAPDGK: anteisopentadecanoyl-Diacylglycerol kinase | 1,2-Dianteisopentadecanoyl-sn-glycerol + ATP => ADP + H+ + 1,2-dianteisopentadecanoyl-sn-glycerol 3-phosphate (12-methyl-tetradecanoyl, anteiso-C15) | cytoplasm | 2.7.1.107 | BN986_RS13190 | -
IHXDGK: isohexadecanoyl-Diacylglycerol kinase | 1,2-Diisohexadecanoyl-sn-glycerol + ATP => ADP + H+ + 1,2-diisohexadecanoyl-sn-glycerol 3-phosphate (14-methyl-pentadecanoyl, iso-C16) | cytoplasm | 2.7.1.107 | BN986_RS13190 | -
IPDGK: isopentadecanoyl-Diacylglycerol kinase | 1,2-Diisopentadecanoyl-sn-glycerol + ATP => ADP + H+ + 1,2-diisopentadecanoyl-sn-glycerol 3-phosphate (13-methyl-tetradecanoyl, iso-C15) | cytoplasm | 2.7.1.107 | BN986_RS13190 | -
ITDGK: isotetradecanoyl-Diacylglycerol kinase | 1,2-Diisotetradecanoyl-sn-glycerol + ATP => ADP + H+ + 1,2-diisotetradecanoyl-sn-glycerol 3-phosphate (12-methyl-tridecanoyl, iso-C14) | cytoplasm | 2.7.1.107 | BN986_RS13190 | -
LPLIPAL1E120: Lysophospholipase L1 (2-acylglycerophosphoethanolamine, n-C12:0) | 1-Acyl-sn-glycero-3-phosphoethanolamine (n-C12:0) + H2O => laurate + sn-Glycero-3-phosphoethanolamine + H+ | cytoplasm | 3.1.1.5 | BN986_RS06945 | -
GPDDA2: Glycerophosphodiester phosphodiesterase (Glycerophosphoethanolamine) | sn-Glycero-3-phosphoethanolamine + H2O => Ethanolamine + Glycerol 3-phosphate + H+ | cytoplasm | 3.1.4.46 | BN986_RS09885 or BN986_RS14990 | -
LPLIPAL1E140: Lysophospholipase L1 (2-acylglycerophosphoethanolamine, n-C14:0) | 1-Acyl-sn-glycero-3-phosphoethanolamine (n-C14:0) + H2O => sn-Glycero-3-phosphoethanolamine + H+ + tetradecanoate (n-C14:0) | cytoplasm | 3.1.1.5 | BN986_RS06945 | -
LPLIPAL1E141: Lysophospholipase L1 (2-acylglycerophosphoethanolamine, n-C14:1) | 1-Acyl-sn-glycero-3-phosphoethanolamine (n-C14:1) + H2O => sn-Glycero-3-phosphoethanolamine + H+ + tetradecenoate (n-C14:1) | cytoplasm | 3.1.1.5 | BN986_RS06945 | -
LPLIPAL1E160: Lysophospholipase L1 (2-acylglycerophosphoethanolamine, n-C16:0) | 1-Acyl-sn-glycero-3-phosphoethanolamine (n-C16:0) + H2O => sn-Glycero-3-phosphoethanolamine + H+ + Hexadecanoate (n-C16:0) | cytoplasm | 3.1.1.5 | BN986_RS06945 | -
LPLIPAL1E161: Lysophospholipase L1 (2-acylglycerophosphoethanolamine, n-C16:1) | 1-Acyl-sn-glycero-3-phosphoethanolamine (n-C16:1) + H2O => sn-Glycero-3-phosphoethanolamine + H+ + Hexadecenoate (n-C16:1) | cytoplasm | 3.1.1.5 | BN986_RS06945 | -
LPLIPAL1E180: Lysophospholipase L1 (2-acylglycerophosphoethanolamine, n-C18:0) | 1-Acyl-sn-glycero-3-phosphoethanolamine (n-C18:0) + H2O => sn-Glycero-3-phosphoethanolamine + H+ + octadecanoate (n-C18:0) | cytoplasm | 3.1.1.5 | BN986_RS06945 | -
LPLIPAL1E181: Lysophospholipase L1 (2-acylglycerophosphoethanolamine, n-C18:1) | 1-Acyl-sn-glycero-3-phosphoethanolamine (n-C18:1) + H2O => sn-Glycero-3-phosphoethanolamine + H+ + octadecenoate (n-C18:1) | cytoplasm | 3.1.1.5 | BN986_RS06945 | -
LPLIPAL1G120: Lysophospholipase L1 (2-acylglycerophosphoglycerol, n-C12:0) | 1-Acyl-sn-glycero-3-phosphoglycerol (n-C12:0) + H2O => laurate + Glycerophosphoglycerol + H+ | cytoplasm | 3.1.1.5 | BN986_RS06945 | -
GPDDA4: Glycerophosphodiester phosphodiesterase (Glycerophosphoglycerol) | Glycerophosphoglycerol + H2O => Glycerol 3-phosphate + Glycerol + H+ | cytoplasm | 3.1.4.46 | BN986_RS14990 or BN986_RS09885 | -
LPLIPAL1G140: Lysophospholipase L1 (2-acylglycerophosphoglycerol, n-C14:0) | 1-Acyl-sn-glycero-3-phosphoglycerol (n-C14:0) + H2O => Glycerophosphoglycerol + H+ + tetradecanoate (n-C14:0) | cytoplasm | 3.1.1.5 | BN986_RS06945 | -
LPLIPAL1G141: Lysophospholipase L1 (2-acylglycerophosphoglycerol, n-C14:1) | 1-Acyl-sn-glycero-3-phosphoglycerol (n-C14:1) + H2O => Glycerophosphoglycerol + H+ + tetradecenoate (n-C14:1) | cytoplasm | 3.1.1.5 | BN986_RS06945 | -
LPLIPAL1G160: Lysophospholipase L1 (2-acylglycerophosphoglycerol, n-C16:0) | 1-Acyl-sn-glycero-3-phosphoglycerol (n-C16:0) + H2O => Glycerophosphoglycerol + H+ + Hexadecanoate (n-C16:0) | cytoplasm | 3.1.1.5 | BN986_RS06945 | -
LPLIPAL1G161: Lysophospholipase L1 (2-acylglycerophosphoglycerol, n-C16:1) | 1-Acyl-sn-glycero-3-phosphoglycerol (n-C16:1) + H2O => Glycerophosphoglycerol + H+ + Hexadecenoate (n-C16:1) | cytoplasm | 3.1.1.5 | BN986_RS06945 | -
LPLIPAL1G180: Lysophospholipase L1 (2-acylglycerophosphoglycerol, n-C18:0) | 1-Acyl-sn-glycero-3-phosphoglycerol (n-C18:0) + H2O => Glycerophosphoglycerol + H+ + octadecanoate (n-C18:0) | cytoplasm | 3.1.1.5 | BN986_RS06945 | -
LPLIPAL1G181: Lysophospholipase L1 (2-acylglycerophosphoglycerol, n-C18:1) | 1-Acyl-sn-glycero-3-phosphoglycerol (n-C18:1) + H2O => Glycerophosphoglycerol + H+ + octadecenoate (n-C18:1) | cytoplasm | 3.1.1.5 | BN986_RS06945 | -
LPLIPAL2A120: Lysophospholipase L2 (2-acylglycerophosphotidate, n-C12:0) | 2-dodecanoyl-sn-glycerol 3-phosphate + H2O => laurate + Glycerol 3-phosphate + 2 H+ | cytoplasm | 3.1.1.5 | BN986_RS06945 | -
LPLIPAL2A140: Lysophospholipase L2 (2-acylglycerophosphotidate, n-C14:0) | 2-tetradecanoyl-sn-glycerol 3-phosphate + H2O => Glycerol 3-phosphate + 2 H+ + tetradecanoate (n-C14:0) | cytoplasm | 3.1.1.5 | BN986_RS06945 | -
LPLIPAL2A141: Lysophospholipase L2 (2-acylglycerophosphotidate, n-C14:1) | 2-tetradec-7-enoyl-sn-glycerol 3-phosphate + H2O => Glycerol 3-phosphate + 2 H+ + tetradecenoate (n-C14:1) | cytoplasm | 3.1.1.5 | BN986_RS06945 | -
LPLIPAL2A160: Lysophospholipase L2 (2-acylglycerophosphotidate, n-C16:0) | 2-hexadecanoyl-sn-glycerol 3-phosphate + H2O => Glycerol 3-phosphate + 2 H+ + Hexadecanoate (n-C16:0) | cytoplasm | 3.1.1.5 | BN986_RS06945 | -
LPLIPAL2A161: Lysophospholipase L2 (2-acylglycerophosphotidate, n-C16:1) | 2-hexadec-9-enoyl-sn-glycerol 3-phosphate + H2O => Glycerol 3-phosphate + 2 H+ + Hexadecenoate (n-C16:1) | cytoplasm | 3.1.1.5 | BN986_RS06945 | -
LPLIPAL2A180: Lysophospholipase L2 (2-acylglycerophosphotidate, n-C18:0) | 2-octadecanoyl-sn-glycerol 3-phosphate + H2O => Glycerol 3-phosphate + 2 H+ + octadecanoate (n-C18:0) | cytoplasm | 3.1.1.5 | BN986_RS06945 | -
LPLIPAL2A181: Lysophospholipase L2 (2-acylglycerophosphotidate, n-C18:1) | 2-octadec-11-enoyl-sn-glycerol 3-phosphate + H2O => Glycerol 3-phosphate + 2 H+ + octadecenoate (n-C18:1) | cytoplasm | 3.1.1.5 | BN986_RS06945 | -
LPLIPAL2E120: Lysophospholipase L2 (2-acylglycerophosphoethanolamine, n-C12:0) | 2-Acyl-sn-glycero-3-phosphoethanolamine (n-C12:0) + H2O => laurate + sn-Glycero-3-phosphoethanolamine + H+ | cytoplasm | 3.1.1.5 | BN986_RS06945 | -
LPLIPAL2E140: Lysophospholipase L2 (2-acylglycerophosphoethanolamine, n-C14:0) | 2-Acyl-sn-glycero-3-phosphoethanolamine (n-C14:0) + H2O => sn-Glycero-3-phosphoethanolamine + H+ + tetradecanoate (n-C14:0) | cytoplasm | 3.1.1.5 | BN986_RS06945 | -
LPLIPAL2E141: Lysophospholipase L2 (2-acylglycerophosphoethanolamine, n-C14:1) | 2-Acyl-sn-glycero-3-phosphoethanolamine (n-C14:1) + H2O => sn-Glycero-3-phosphoethanolamine + H+ + tetradecenoate (n-C14:1) | cytoplasm | 3.1.1.5 | BN986_RS06945 | -
LPLIPAL2E160: Lysophospholipase L2 (2-acylglycerophosphoethanolamine, n-C16:0) | 2-Acyl-sn-glycero-3-phosphoethanolamine (n-C16:0) + H2O => sn-Glycero-3-phosphoethanolamine + H+ + Hexadecanoate (n-C16:0) | cytoplasm | 3.1.1.5 | BN986_RS06945 | -
LPLIPAL2E161: Lysophospholipase L2 (2-acylglycerophosphoethanolamine, n-C16:1) | 2-Acyl-sn-glycero-3-phosphoethanolamine (n-C16:1) + H2O => sn-Glycero-3-phosphoethanolamine + H+ + Hexadecenoate (n-C16:1) | cytoplasm | 3.1.1.5 | BN986_RS06945 | -
LPLIPAL2E180: Lysophospholipase L2 (2-acylglycerophosphoethanolamine, n-C18:0) | 2-Acyl-sn-glycero-3-phosphoethanolamine (n-C18:0) + H2O => sn-Glycero-3-phosphoethanolamine + H+ + octadecanoate (n-C18:0) | cytoplasm | 3.1.1.5 | BN986_RS06945 | -
LPLIPAL2E181: Lysophospholipase L2 (2-acylglycerophosphoethanolamine, n-C18:1) | 2-Acyl-sn-glycero-3-phosphoethanolamine (n-C18:1) + H2O => sn-Glycero-3-phosphoethanolamine + H+ + octadecenoate (n-C18:1) | cytoplasm | 3.1.1.5 | BN986_RS06945 | -
LPLIPAL2G120: Lysophospholipase L2 (2-acylglycerophosphoglycerol, n-C12:0) | 2-Acyl-sn-glycero-3-phosphoglycerol (n-C12:0) + H2O => laurate + Glycerophosphoglycerol + H+ | cytoplasm | 3.1.1.5 | BN986_RS06945 | -
LPLIPAL2G140: Lysophospholipase L2 (2-acylglycerophosphoglycerol, n-C14:0) | 2-Acyl-sn-glycero-3-phosphoglycerol (n-C14:0) + H2O => Glycerophosphoglycerol + H+ + tetradecanoate (n-C14:0) | cytoplasm | 3.1.1.5 | BN986_RS06945 | -
LPLIPAL2G141: Lysophospholipase L2 (2-acylglycerophosphoglycerol, n-C14:1) | 2-Acyl-sn-glycero-3-phosphoglycerol (n-C14:1) + H2O => Glycerophosphoglycerol + H+ + tetradecenoate (n-C14:1) | cytoplasm | 3.1.1.5 | BN986_RS06945 | -
LPLIPAL2G160: Lysophospholipase L2 (2-acylglycerophosphoglycerol, n-C16:0) | 2-Acyl-sn-glycero-3-phosphoglycerol (n-C16:0) + H2O => Glycerophosphoglycerol + H+ + Hexadecanoate (n-C16:0) | cytoplasm | 3.1.1.5 | BN986_RS06945 | -
LPLIPAL2G161: Lysophospholipase L2 (2-acylglycerophosphoglycerol, n-C16:1) | 2-Acyl-sn-glycero-3-phosphoglycerol (n-C16:1) + H2O => Glycerophosphoglycerol + H+ + Hexadecenoate (n-C16:1) | cytoplasm | 3.1.1.5 | BN986_RS06945 | -
LPLIPAL2G180: Lysophospholipase L2 (2-acylglycerophosphoglycerol, n-C18:0) | 2-Acyl-sn-glycero-3-phosphoglycerol (n-C18:0) + H2O => Glycerophosphoglycerol + H+ + octadecanoate (n-C18:0) | cytoplasm | 3.1.1.5 | BN986_RS06945 | -
LPLIPAL2G181: Lysophospholipase L2 (2-acylglycerophosphoglycerol, n-C18:1) | 2-Acyl-sn-glycero-3-phosphoglycerol (n-C18:1) + H2O => Glycerophosphoglycerol + H+ + octadecenoate (n-C18:1) | cytoplasm | 3.1.1.5 | BN986_RS06945 | -